Organism: Carex littledalei. Proteins placed by automatic annotation (unreviewed entries).

Member: glycine hydroxymethyltransferase (EC 2.1.2.1). Genes: FCM35_KLT20959 (A0A833QUA0), FCM35_KLT03358 (A0A833R2V0), FCM35_KLT20963 (A0A833R2Y0), FCM35_KLT20962 (A0A833RGR6), FCM35_KLT04371 (A0A833VAJ9)
  (6R)-5,10-methylene-5,6,7,8-tetrahydrofolate + glycine + H2O = (6S)-5,6,7,8-tetrahydrofolate + L-serine [RHEA:15481]
Other members. Genes: FCM35_KLT15897 (A0A833RJ70)

Pathway: tetrahydrofolate interconversion (one-carbon metabolism) in Carex littledalei.
